Bacterial secretion system - Phytobacter diazotrophicus
KEGG pathway pdz03070
Organism: Phytobacter diazotrophicus (Prokaryotes > Bacteria > Enterobacteria > Phytobacter)
Derived from the reference map by orthology, which does not show that the pathway is active here.
Class: Environmental Information Processing > Membrane transport

## Genes
* tolC (HHA33_06010): outer membrane channel protein TolC [K12340]
* secD (HHA33_22325): protein translocase subunit SecD [K03072]
* secF (HHA33_22320): protein translocase subunit SecF [K03074]
* secE (HHA33_00870): preprotein translocase subunit SecE [K03073]
* secG (HHA33_05230): preprotein translocase subunit SecG [K03075]
* secY (HHA33_04625): preprotein translocase subunit SecY [K03076]
* yajC (HHA33_22330): preprotein translocase subunit YajC [K03210]
* yidC (HHA33_02240): membrane protein insertase YidC [K03217]
* secA (HHA33_23775): preprotein translocase subunit SecA [K03070; EC 7.4.2.8]
* secM (HHA33_23780): secA regulator SecM [K13301]
* ftsY (HHA33_03900): signal recognition particle-docking protein FtsY [K03110]
* secB (HHA33_02880): protein-export chaperone SecB [K03071]
* ffh (HHA33_08140): signal recognition particle protein [K03106; EC 3.6.5.4]
* tatA (HHA33_01000): Sec-independent protein translocase subunit TatA [K03116]
* tatB (HHA33_00995): Sec-independent protein translocase subunit TatB [K03117]
* tatC (HHA33_00990): Sec-independent protein translocase subunit TatC [K03118]
* tatE (HHA33_20500): twin-arginine translocase subunit TatE [K03425]
* tssI (HHA33_17485): type VI secretion system tip protein VgrG [K11904]
* tssI (HHA33_17545): type VI secretion system tip protein VgrG [K11904]
* vgrG (HHA33_23165): type VI secretion system tip protein VgrG [K11904]
* HHA33_17615: type VI secretion system tube protein Hcp [K11903]
* HHA33_23190: Hcp family type VI secretion system effector [K11903]
* tssJ (HHA33_17670): type VI secretion system lipoprotein TssJ [K11906]
* tssJ (HHA33_23100): type VI secretion system lipoprotein TssJ [K11906]
* tssM (HHA33_17655): type VI secretion system membrane subunit TssM [K11891]
* HHA33_23135: type VI secretion protein VasK [K11891]
* HHA33_17660: DotU family type VI secretion system protein [K11892]
* HHA33_23200: DotU family type IV/VI secretion system protein [K11892]
* tssH (HHA33_17565): type VI secretion system ATPase TssH [K11907]
* tssH (HHA33_23185): type VI secretion system ATPase TssH [K11907]
